Organism: Bradyrhizobium nanningense. Proteins placed by automatic annotation (unreviewed entries).

Sub-pathway: (S)-allantoin from urate
Step 3 of 3: 2-oxo-4-hydroxy-4-carboxy-5-ureidoimidazoline decarboxylase (EC 4.1.1.97); hydroxyisourate hydrolase (EC 3.5.2.17). Genes: XH99_20975 (A0A4Q0S2Y0)
  5-hydroxy-2-oxo-4-ureido-2,5-dihydro-1H-imidazole-5-carboxylate + H(+) = (S)-allantoin + CO2 [RHEA:26301]
  5-hydroxyisourate + H2O = 5-hydroxy-2-oxo-4-ureido-2,5-dihydro-1H-imidazole-5-carboxylate + H(+) [RHEA:23736]

Pathway: urate degradation (purine metabolism) in Bradyrhizobium nanningense.
